Organism: Rheinheimera mesophila. Proteins placed by automatic annotation (unreviewed entries).

Member: glucose-1-phosphate adenylyltransferase (EC 2.7.7.27). Genes: glgC (EIK76_00720, A0A3P3QN42)
  alpha-D-glucose 1-phosphate + ATP + H(+) = ADP-alpha-D-glucose + diphosphate [RHEA:12120]
Member: starch synthase (EC 2.4.1.21). Genes: glgA (EIK76_00725, A0A3P3QN25)
  [(1->4)-alpha-D-glucosyl](n) + ADP-alpha-D-glucose = [(1->4)-alpha-D-glucosyl](n+1) + ADP + H(+) [RHEA:18189]
Other members. Genes: glgB (EIK76_01645, A0A3P3QNJ3)

Pathway: glycogen biosynthesis (glycan biosynthesis) in Rheinheimera mesophila.
